Lysine degradation - Chloracidobacterium thermophilum
KEGG pathway ctm00310
Organism: Chloracidobacterium thermophilum (Prokaryotes > Bacteria > Acidobacteriota > Chloracidobacterium)
Derived from the reference map by orthology, which does not show that the pathway is active here.
Class: Metabolism > Amino acid metabolism

[Reactions]
- Glutaryl-CoA => Crotonoyl-CoA. Glutaryl-CoA + Electron-transferring flavoprotein <=> Crotonoyl-CoA + Reduced electron-transferring flavoprotein + CO2 (R02488, EC 1.3.8.6). Catalysed by glutaryl-CoA dehydrogenase: Cabther_A1054.
- Crotonoyl-CoA => (S)-3-Hydroxybutanoyl-CoA. (S)-3-Hydroxybutanoyl-CoA <=> Crotonoyl-CoA + H2O (R03026, EC 4.2.1.17). Catalysed by 3-hydroxyacyl-CoA dehydrogenase / enoyl-CoA hydratase / 3-hydroxybutyryl-CoA epimerase: Cabther_B0570.
- (S)-3-Hydroxybutanoyl-CoA <=> Acetoacetyl-CoA. (S)-3-Hydroxybutanoyl-CoA + NAD+ <=> Acetoacetyl-CoA + NADH + H+ (R01975, EC 1.1.1.35). Catalysed by 3-hydroxyacyl-CoA dehydrogenase / enoyl-CoA hydratase / 3-hydroxybutyryl-CoA epimerase: Cabther_B0570.
- Acetoacetyl-CoA => Acetyl-CoA. 2 Acetyl-CoA <=> CoA + Acetoacetyl-CoA (R00238, EC 2.3.1.9). Catalysed by acetyl-CoA C-acetyltransferase: Cabther_B0569, Cabther_A1856.
- Enzyme N6-(dihydrolipoyl)lysine => Enzyme N6-(lipoyl)lysine. Enzyme N6-(dihydrolipoyl)lysine + NAD+ <=> Enzyme N6-(lipoyl)lysine + NADH + H+ (R07618, EC 1.8.1.4). Catalysed by dihydrolipoyl dehydrogenase: Cabther_A2232.
- 4-Trimethylammoniobutanal => 4-Trimethylammoniobutanoate. 4-Trimethylammoniobutanal + NAD+ + H2O <=> 4-Trimethylammoniobutanoate + NADH + H+ (R03283, EC 1.2.1.3). Catalysed by aldehyde dehydrogenase (NAD+): Cabther_B0254.
